EMBL GEMs Thalassospira profundimaris WP0211: Other Amino Acid Metabolism
Organism: Thalassospira profundimaris WP0211
3 reactions and 6 genes.
The model file names no subsystems; reactions are grouped by the subsystem or pathway that their identifiers have in BiGG, VMH, KEGG or MetaCyc, so a group may be only a fragment of its pathway.

reaction | equation | compartment | EC | gene rule | PMID
CHOLD: Choline dehydrogenase | Choline + Nicotinamide adenine dinucleotide => Betaine aldehyde + H+ + Nicotinamide adenine dinucleotide - reduced | cytosol | 1.1.1.1 | WP_008889924.1 or WP_008890321.1 or WP_008891855.1 | -
DALAOX: D amino acid oxidase | D-Alanine + H2O + O2 => Hydrogen peroxide + Ammonium + Pyruvate | cytosol | 1.4.3.3 | WP_008888606.1 | -
GTMLT: G glutamyltransferase | L-Alanine + Reduced glutathione => Cys-Gly + 5 L Glutamyl L alanine | cytosol | 2.3.2.2 | WP_008888635.1 and WP_051007634.1 | -